Organism: Escherichia coli APEC O1. Proteins placed by automatic annotation (unreviewed entries).

Sub-pathway: 2-oxobutanoate from L-threonine
Step 1 of 1: threonine ammonia-lyase (EC 4.3.1.19). Genes: ilvA (APECO1_2699, A0A0H2Z4W3)
  L-threonine = 2-oxobutanoate + NH4(+) [RHEA:22108]

Sub-pathway: L-isoleucine from 2-oxobutanoate
Step 1 of 4: acetolactate synthase (EC 2.2.1.6). Genes: ilvI (APECO1_1907, A0A0H2YVH3), ilvH (APECO1_1906, A0A0H2YVK6), ilvN (APECO1_2782, A0A0H2Z4B7), ilvB (APECO1_2781, A0A0H2Z4J8), ilvG (APECO1_2703, A0A0H2Z5D3)
  2 pyruvate + H(+) = (2S)-2-acetolactate + CO2 [RHEA:25249]
Step 4 of 4: branched-chain-amino-acid transaminase (EC 2.6.1.42). Genes: ilvE (APECO1_2701, A0A0H2Z4L0)
  L-isoleucine + 2-oxoglutarate = (S)-3-methyl-2-oxopentanoate + L-glutamate [RHEA:24801]
  L-leucine + 2-oxoglutarate = 4-methyl-2-oxopentanoate + L-glutamate [RHEA:18321]
  L-valine + 2-oxoglutarate = 3-methyl-2-oxobutanoate + L-glutamate [RHEA:24813]

Pathway: L-isoleucine biosynthesis (amino-acid biosynthesis) in Escherichia coli APEC O1.
